ethylene biosynthesis I (plants)

Organism: Zostera marina
Source: ZmarinaCyc enzyme list, placed on PMN pathways by enzyme name (computationally predicted pathway/genome database)

Identifier: ETHYL-PWY
Synonyms: ethene biosynthesis from methionine
Pathway class: Ethene Biosynthesis
Evidence in the reference record: experimental
References: PMID 19947911

Summary (from the reference record of this pathway):
General Information: Bacteria, fungi, and plants produce ethylene. In plants, ethylene is an important hormone that regulates plant growth and development. It is well-known as a fruit-ripening hormone and is biologically active in trace amounts. Ethylene also plays a general role as a growth inhibitor in promoting leaf and flower senescence and abscission. In plants, methionine is the only known precursor of ethylene biosynthesis. Ethylene is synthesized from methionine through intermediates S-adenosyl-methionine (SAM) and aminocyclopropane-carboxylate (ACC). Ethylene synthesis can be induced by environmental stress and other plant growth hormones such as auxin. Its production and action can be inhibited by specific ethylene inhibitors such as silver and high concentration of CO2.

Reactions in order:
1. ATP + L-methionine + H2O => S-adenosyl-L-methionine + phosphate + diphosphate (EC 2.5.1.6; S-ADENMETSYN-RXN)
   enzyme: methionine adenosyltransferase, encoded by Zosma01g12280, Zosma04g26690, Zosma07g00490
2. S-adenosyl-L-methionine => H+ + S-methyl-5'-thioadenosine + 1-aminocyclopropane-1-carboxylate (EC 4.4.1.14; 4.4.1.14-RXN)
   no enzyme is linked to this step in the database
3. H+ + L-ascorbate + 1-aminocyclopropane-1-carboxylate + dioxygen => 2 H2O + ethene + dehydroascorbate + hydrogen cyanide + CO2 (EC 1.14.17.4; ETHYL-RXN)
   enzyme: 1-aminocyclopropane-1-carboxylate oxidase, encoded by Zosma01g04040, Zosma01g04050

Genes (5): Zosma01g12280, Zosma04g26690, Zosma07g00490, Zosma01g04040, Zosma01g04050
